Photosystem I in Mariniblastus fucicola FC18

Genome GCF_008087665.1 (Planctomycetota); 2 of 17 orthologous groups present.

- Ycf3, Photosystem I assembly protein Ycf3, contains TPR repeats (COG5713): MFFC18_RS23695 (WP_162273940.1, 1083 aa)
- Ycf37, Photosystem I assembly protein Ycf37, contains TPR repeats (COG5714): MFFC18_RS14110 (WP_075085956.1, 761 aa)
Not found in this genome: PsaA (COG5701), PsaB (COG5702), PsaC (COG5703), PsaD (COG5704), PsaE (COG5705), PsaF (COG5706), PsaI (COG5707), PsaJ (COG5708), PsaK (COG5709), PsaL (COG5710), PsaM (COG5711), Ycf4 (COG5712), Ycf33 (COG5715), LHCA5 (COG5743), PsaX (COG5745)
